9627 (GEMsforTrophicLevels): Fatty acid oxidation (part 3 of 3)
Organism: Vulpes vulpes
514 reactions and 69 genes.

reaction | equation | compartment | EC | gene rule | PMID
RE3165R | dihomo-gamma-linolenoyl-CoA + H+ + malonyl-CoA -> CO2 + CoA + 3-oxo-docosa-cis,cis,cis-10,13,16-trienoyl-CoA | endoplasmic reticulum | - | ELOVL5 or ELOVL2 or ELOVL1 or ELOVL6 | 10970790
RE3166R | H+ + NADPH + 3-oxo-docosa-cis,cis,cis-10,13,16-trienoyl-CoA <-> NADP+ + 3(S)-hydroxy-10,13,16-all-cis-docosatrienoyl-CoA | endoplasmic reticulum | 6.2.1.3 | ELOVL1 | 10970790
RE3167R | 3(S)-hydroxy-10,13,16-all-cis-docosatrienoyl-CoA <-> H2O + trans,cis,cis,cis-2,10,13,16-docosatetraenoyl-CoA | endoplasmic reticulum | 1.3.1.70 | ELOVL1 | 10970790
RE3168R | H+ + NADPH + trans,cis,cis,cis-2,10,13,16-docosatetraenoyl-CoA <-> 10,13,16-docosatrienoyl-CoA + NADP+ | endoplasmic reticulum | 2.3.1.16 | ELOVL1 | 10970790
RE3110R | (6Z,9Z,12Z,15Z)-octadecatetraenoyl-CoA + H+ + malonyl-CoA -> CO2 + CoA + 3-keto-eicosa-8,11,14,17-all-cis-tetraenoyl-CoA | endoplasmic reticulum | 3.3.2.9 | ELOVL5 or ELOVL2 or ELOVL1 or ELOVL6 | 10970790
RE3112R | H+ + NADPH + 3-keto-eicosa-8,11,14,17-all-cis-tetraenoyl-CoA <-> NADP+ + 3(S)-hydroxy-all-cis-8,11,14,17-eicosatetraenoyl-CoA | endoplasmic reticulum | 3.1.3.59 | ELOVL1 | 10970790
RE3113R | 3(S)-hydroxy-all-cis-8,11,14,17-eicosatetraenoyl-CoA <-> H2O + eicosa-(2E,8Z,11Z,14Z,17Z)-pentaenoyl-CoA | endoplasmic reticulum | - | ELOVL1 | 10970790
RE3106R | H+ + NADPH + eicosa-(2E,8Z,11Z,14Z,17Z)-pentaenoyl-CoA <-> (8Z,11Z,14Z,17Z)-eicosatetraenoyl-CoA + NADP+ | endoplasmic reticulum | - | ELOVL1 | 10970790
RE3170R | (8Z,11Z,14Z,17Z)-eicosatetraenoyl-CoA + H+ + malonyl-CoA -> CO2 + CoA + 3-oxo-docosa-10,13,16,19-all-cis-tetraenoyl-CoA | endoplasmic reticulum | - | ELOVL5 or ELOVL2 or ELOVL1 or ELOVL6 | 10970790
RE3171R | H+ + NADPH + 3-oxo-docosa-10,13,16,19-all-cis-tetraenoyl-CoA <-> NADP+ + 3(S)-hydroxy-docosa-10,13,16,19-all-cis-tetraenoyl-CoA | endoplasmic reticulum | 6.2.1.3 | ELOVL1 | 10970790
RE3172R | 3(S)-hydroxy-docosa-10,13,16,19-all-cis-tetraenoyl-CoA <-> H2O + trans,cis,cis,cis,cis-2,10,13,16,19-docosapentaenoyl-CoA | endoplasmic reticulum | - | ELOVL1 | 10970790
RE3169R | H+ + NADPH + trans,cis,cis,cis,cis-2,10,13,16,19-docosapentaenoyl-CoA <-> 10,13,16,19-docosatetraenoyl-CoA + NADP+ | endoplasmic reticulum | 1.1.1.35 | ELOVL1 | 10970790
RE3174R | 10,13,16,19-docosatetraenoyl-CoA + H+ + malonyl-CoA -> CO2 + CoA + 3-oxo-tetracosa-12,15,18,21-all-cis-tetraenoyl-CoA | endoplasmic reticulum | - | ELOVL5 or ELOVL2 or ELOVL1 or ELOVL6 | 10970790
RE3175R | H+ + NADPH + 3-oxo-tetracosa-12,15,18,21-all-cis-tetraenoyl-CoA <-> NADP+ + 3(S)-hydroxy-tetracosa-12,15,18,21-all-cis-tetraenoyl-CoA | endoplasmic reticulum | - | ELOVL1 | 10970790
RE3154 | H+ + NADPH + 3-oxo-tetracosa-9,12,15,18-all-cis-tetraenoyl-CoA <-> NADP+ + 3(S)-hydroxy-tetracosa-12,15,18,21-all-cis-tetraenoyl-CoA | endoplasmic reticulum | 6.2.1.3 | ELOVL1 | 10970790
RE3155 | 3(S)-hydroxy-tetracosa-12,15,18,21-all-cis-tetraenoyl-CoA <-> H2O + 2-trans-9,12,15,18-all-cis-tetracosapentaenoyl-CoA | endoplasmic reticulum | - | ELOVL1 | 10970790
RE3150 | H+ + NADPH + 2-trans-9,12,15,18-all-cis-tetracosapentaenoyl-CoA <-> NADP+ + Tetracosa-9,12,15,18-All-Cis-Tetraenoyl Coenzyme A | endoplasmic reticulum | - | ELOVL1 | 10970790
RE3176 | 3(S)-hydroxy-tetracosa-12,15,18,21-all-cis-tetraenoyl-CoA <-> H2O + trans,cis,cis,cis,cis-2,12,15,18,21-tetracosapentaenoyl-CoA | endoplasmic reticulum | - | ELOVL1 | 10970790
RE3173 | H+ + NADPH + trans,cis,cis,cis,cis-2,12,15,18,21-tetracosapentaenoyl-CoA <-> 12,15,18,21-tetracosatetraenoyl-CoA + NADP+ | endoplasmic reticulum | - | ELOVL1 | 10970790
RE3120R | (5Z,8Z,11Z,14Z,17Z)-eicosapentaenoyl-CoA + H+ + malonyl-CoA -> CO2 + CoA + 3-oxo-docosa-7,10,13,16,19-all-cis-pentaenoyl-CoA | endoplasmic reticulum | 1.2.1.48 | ELOVL5 or ELOVL2 or ELOVL1 or ELOVL6 | 10970790
RE3121R | H+ + NADPH + 3-oxo-docosa-7,10,13,16,19-all-cis-pentaenoyl-CoA <-> NADP+ + 3(S)-hydroxy-docosa-7,10,13,16,19-all-cis-pentaenoyl-CoA | endoplasmic reticulum | 6.2.1.24 | ELOVL1 | 10970790
RE3122R | 3(S)-hydroxy-docosa-7,10,13,16,19-all-cis-pentaenoyl-CoA <-> H2O + 2-trans-7,10,13,16,19-all-cis-docosahexaenoyl-CoA | endoplasmic reticulum | 1.2.1.48 | ELOVL1 | 10970790
RE3119R | H+ + NADPH + 2-trans-7,10,13,16,19-all-cis-docosahexaenoyl-CoA <-> (7Z,10Z,13Z,16Z,19Z)-docosapentaenoyl-CoA + NADP+ | endoplasmic reticulum | 1.14.11.18 | ELOVL1 | 10970790
RE3124R | (7Z,10Z,13Z,16Z,19Z)-docosapentaenoyl-CoA + H+ + malonyl-CoA -> CO2 + CoA + 3-oxo-all-cis-6,9,12,15,18-tetracosapentaenoyl-CoA | endoplasmic reticulum | 1.1.1.35 | ELOVL5 or ELOVL2 or ELOVL1 or ELOVL6 | 10970790
RE3125R | H+ + NADPH + 3-oxo-all-cis-6,9,12,15,18-tetracosapentaenoyl-CoA <-> NADP+ + 3(S)-hydroxy-tetracosa-9,12,15,18,21-all-cis-pentaenoyl-CoA | endoplasmic reticulum | 1.3.3.6 | ELOVL1 | 10970790
RE3126R | 3(S)-hydroxy-tetracosa-9,12,15,18,21-all-cis-pentaenoyl-CoA <-> H2O + 2-trans-9,12,15,18,21-all-cis-tetracosahexaenoyl-CoA | endoplasmic reticulum | 4.2.1.17 | ELOVL1 | 10970790
RE3123R | H+ + NADPH + 2-trans-9,12,15,18,21-all-cis-tetracosahexaenoyl-CoA <-> NADP+ + Tetracosa-9,12,15,18,21-All-Cis-Pentaenoyl Coenzyme A | endoplasmic reticulum | - | ELOVL1 | 10970790
RE3147C | (4Z,7Z,10Z,13Z,16Z,19Z)-docosahexaenoyl-CoA + 3 H+ + NADPH <-> (7Z,10Z,13Z,16Z)-docosatetraenoyl-CoA + NADP+ | cytosol | - | - | 10970790
RE3148C | (7Z,10Z,13Z,16Z)-docosatetraenoyl-CoA + malonyl-CoA -> 3-oxo-tetracosa-9,12,15,18,21-all-cis-pentaenoyl-CoA + CO2 + CoA + H+ | cytosol | - | ELOVL5 or ELOVL2 or ELOVL6 or ELOVL4 | 10970790
RE3147R | (4Z,7Z,10Z,13Z,16Z,19Z)-docosahexaenoyl-CoA + 3 H+ + NADPH <-> (7Z,10Z,13Z,16Z)-docosatetraenoyl-CoA + NADP+ | endoplasmic reticulum | - | ELOVL1 | 10970790
RE3148R | (7Z,10Z,13Z,16Z)-docosatetraenoyl-CoA + malonyl-CoA -> CO2 + CoA + H+ + 3-oxo-all-cis-6,9,12,15,18-tetracosapentaenoyl-CoA | endoplasmic reticulum | 1.1.1.50 | ELOVL5 or ELOVL2 or ELOVL1 or ELOVL6 | 10970790
RE3150 | 2-trans-9,12,15,18-all-cis-tetracosapentaenoyl-CoA + H+ + NADPH <-> NADP+ + Tetracosa-9,12,15,18-All-Cis-Tetraenoyl Coenzyme A | cytosol | - | - | 10970790
RE3151R | arachidonyl-CoA + H+ + malonyl-CoA -> CO2 + CoA + 3-oxo-docosa-7,10,13,16-all-cis-tetraenoyl-CoA | endoplasmic reticulum | 1.1.1.145 | ELOVL5 or ELOVL2 or ELOVL1 or ELOVL6 | 10970790
RE3152R | H+ + NADPH + 3-oxo-docosa-7,10,13,16-all-cis-tetraenoyl-CoA <-> NADP+ + 3(S)-hydroxy-docosa-7,10,13,16-all-cis-tetraenoyl-CoA | endoplasmic reticulum | - | ELOVL1 | 10970790
RE3153R | 3(S)-hydroxy-docosa-7,10,13,16-all-cis-tetraenoyl-CoA <-> H2O + (2E,7Z,10Z,13Z,16Z)-docosapentaenoyl-CoA | endoplasmic reticulum | - | ELOVL1 | 10970790
RE3161R | H+ + linoleoyl-CoA + malonyl-CoA -> CO2 + CoA + 3-oxoeicosa-cis,cis-11,14-dienoyl-CoA | endoplasmic reticulum | - | ELOVL5 or ELOVL2 or ELOVL1 or ELOVL6 | 10970790
RE3162R | H+ + NADPH + 3-oxoeicosa-cis,cis-11,14-dienoyl-CoA <-> NADP+ + (3S)-hydroxy-eicosa-cis,cis-11,14-dienoyl-CoA | endoplasmic reticulum | - | ELOVL1 | 10970790
RE3163R | (3S)-hydroxy-eicosa-cis,cis-11,14-dienoyl-CoA <-> H2O + trans,cis,cis-2,11,14-eicosatrienoyl-CoA | endoplasmic reticulum | - | ELOVL1 | 10970790
RE3164R | H+ + NADPH + trans,cis,cis-2,11,14-eicosatrienoyl-CoA <-> (11Z,14Z)-eicosadienoyl-CoA + NADP+ | endoplasmic reticulum | - | ELOVL1 | 10970790
Enoyl Coenzyme A Hydratase | 3alpha,7alpha,12alpha-trihydroxy-5beta-cholest-24-enoyl-CoA + H2O <-> 24(R),25(R)-Varanoyl Coenzyme A | mitochondria | 4.2.1.17 | ECHS1 or EHHADH or HADHA | 10709654
3-Hydroxyacyl Coenzyme A Dehydrogenase | NAD+ + 24(R),25(R)-Varanoyl Coenzyme A <-> H+ + NADH + 24-Oxo-25(R)-Trihydroxycoprostanoyl Coenzyme A | mitochondria | 1.1.1.35 | EHHADH or HADH or HSD17B4 or HSD17B10 | 10709654
Enoyl Coenzyme A Hydratase | 3alpha,7alpha,12alpha-trihydroxy-5beta-cholest-24-enoyl-CoA + H2O <-> 24(R),25(R)-Varanoyl Coenzyme A | peroxisome | 4.2.1.17 | EHHADH | 10709654
3-Hydroxyacyl Coenzyme A Dehydrogenase | NAD+ + 24(R),25(R)-Varanoyl Coenzyme A <-> H+ + NADH + 24-Oxo-25(R)-Trihydroxycoprostanoyl Coenzyme A | peroxisome | 1.1.1.35 | EHHADH or HSD17B4 | 10709654
3-Hydroxyacyl Coenzyme A Dehydrogenase | NAD+ + 24(R),25(R)-Varanoyl Coenzyme A <-> H+ + NADH + 24-Oxo-25(R)-Trihydroxycoprostanoyl Coenzyme A | cytosol | 1.1.1.35 | - | 10709654
Acyl Coenzyme A Oxidase | O2 + Cis-6-Dodecenoyl Coenzyme A -> H2O2 + trans,cis-lauro-2,6-dienoyl-CoA | peroxisome | 1.3.3.6 | ACOX1 or ACOX2 or ACOX3 | 11356164, 7775433
3-Hydroxyacyl Coenzyme A Dehydrogenase | H+ + NADPH + 2-trans-4-cis-decadienoyl-CoA <-> NADP+ + trans-3-decenoyl-CoA | cytosol | 1.1.1.35 | HSD17B10 | 11356164, 7775433
Transport of 2-Methylcrotonoyl Coenzyme A into Cytosol | tiglyl-CoA [mitochondria] <-> tiglyl-CoA [cytosol] | several | - | LOC112934912 | 20511713, 11859412, 16908521, 8001684
Transport of (R)-3-Hydroxybutanoyl Coenzyme A into Cytosol | (R)-3-hydroxybutanoyl-CoA [mitochondria] <-> (R)-3-hydroxybutanoyl-CoA [cytosol] | several | - | LOC112934912 | 20511713, 11859412, 16908521, 8001684
Transport of Butyryl Carnitine into the Extra Cellular Space | O-butanoylcarnitine [cytosol] -> O-butanoylcarnitine [extracellular] | several | 1.1.1.62 | - | -
Transport of Octanoyl Carnitine into the Extra Cellular Space | L-octanoylcarnitine [cytosol] -> L-octanoylcarnitine [extracellular] | several | - | - | -
Transport of Decanoate (N-C10:0) into the E.R. by Diffusion | decanoic acid [cytosol] <-> decanoic acid [endoplasmic reticulum] | several | - | - | -
Fatty Acid Omega Oxidation (Mc10->W-Ohmc10), Endoplasmatic Reticulum | H+ + NADPH + O2 + decanoic acid -> H2O + NADP+ + W-Hydroxydecanoicacid | endoplasmic reticulum | - | LOC112913138 | -
Transport of W-Hydroxydecanoic Acid by Diffusion | W-Hydroxydecanoicacid [endoplasmic reticulum] <-> W-Hydroxydecanoicacid [cytosol] | several | - | - | 10331655, 11478366
Fatty Acid Omega Oxidation (W-Ohmc10->Dc10) | H2O + 2 NAD+ + W-Hydroxydecanoicacid -> 3 H+ + 2 NADH + Sebacicacid | cytosol | - | (ENSVVUG00000015888 or ENSVVUG00000030039 or ENSVVUG00000030040) and LOC112932644 | -
Activation of Sebacic Acidd | ATP + CoA + Sebacicacid -> AMP + PPi + Sebacoyl Coenzyme A | cytosol | - | - | -
Transport of Sebacic Acid into Cytosol (Diffusion) | Sebacicacid [peroxisome] <-> Sebacicacid [cytosol] | several | - | - | -
Absorption Or Uptake of 13-Docosenoic Acid into Cells | ATP [cytosol] + cis-erucic acid [extracellular] + CoA [cytosol] -> AMP [cytosol] + PPi [cytosol] + 13-Docosenoyl Coenzyme A [cytosol] | several | - | SLC27A5 or SLC27A4 or SLC27A1 or SLC27A2 or ENSVVUG00000028270 or SLC27A6 | 16868315, 17901542, 17495600
Transport of Docosanoic Acid by Diffusion | behenic acid [cytosol] <-> behenic acid [endoplasmic reticulum] | several | - | - | 10331655, 11478365
Fatty Acid Omega Oxidation by Hydroxylases (C22->C22Dc), Endoplasmatic Reticulum | behenic acid + 2 H+ + 3 NADPH + 3 O2 -> 4 H2O + 3 NADP+ + Docosanedioicacid | endoplasmic reticulum | - | LOC112913138 | 15716582, 19783438
Transport of Docosanedioic Acid by Diffusion | Docosanedioicacid [endoplasmic reticulum] <-> Docosanedioicacid [cytosol] | several | - | - | 10331655, 11478366
Excretion of Docosanedioic Acid | Docosanedioicacid [cytosol] <-> Docosanedioicacid [extracellular] | several | - | - | 15716582
Fatty Acid Omega Oxidation (C22->W-Ohc22), Endoplasmatic Reticulum | behenic acid + NADPH + O2 -> H2O + NADP+ + W-Hydroxydocosanoicacid | endoplasmic reticulum | - | LOC112913138 | 15716582, 19783438
Transport of W-Hydroxydocosanoic Acid by Diffusion | W-Hydroxydocosanoicacid [endoplasmic reticulum] <-> W-Hydroxydocosanoicacid [cytosol] | several | - | - | 10331655, 11478366
Fatty Acid Omega Oxidation (W-Ohc22->C22Dc) | H2O + 2 NAD+ + W-Hydroxydocosanoicacid -> 2 H+ + 2 NADH + Docosanedioicacid | cytosol | - | (ENSVVUG00000015888 or ENSVVUG00000030039 or ENSVVUG00000030040) and LOC112932644 | 15716582
Fatty Acid Beta Oxidation (C10:1->C8:0), Peroxisomal | (2E)-decenoyl-CoA + CoA + H2O + NAD+ -> acetyl-CoA + H+ + NADH + octanoyl-CoA | peroxisome | - | ACAA1 and EHHADH and HSD17B4 | 20558530
Fatty Acid Beta Xoidation (C12:1->C10), Peroxisomal | (2E)-dodecenoyl-CoA + CoA + H2O + NAD+ -> acetyl-CoA + decanoyl-CoA + H+ + NADH | peroxisome | - | ACAA1 and EHHADH and HSD17B4 | 10709653, 11296696, 11330072, 16766224
Fatty Acid Alpha Oxidation (2-Hydroxyphytanoyl Coenzyme A) (NADP), Peroxisomal | 2-hydroxyphytanoyl-CoA + H2O + NADP+ -> formyl-CoA + 2 H+ + NADPH + pristanic acid | peroxisome | - | (ENSVVUG00000015888 or ENSVVUG00000030039 or ENSVVUG00000030040) and HACL1 | 11356164, 8144536
Fatty Acid Alpha Oxidation (2-Hydroxyphytanoyl Coenzyme A) (NAD), Peroxisomal | 2-hydroxyphytanoyl-CoA + H2O + NAD+ -> formyl-CoA + 2 H+ + NADH + pristanic acid | peroxisome | - | (ENSVVUG00000015888 or ENSVVUG00000030039 or ENSVVUG00000030040) and HACL1 | 11591435
Fatty Acid Activation (C16Br), Peroxisomal | ATP + CoA + Phytanate -> AMP + phytanoyl-CoA + PPi | peroxisome | - | SLC27A2 | 11591435
Fatty Acid Omega Oxidation (C16->W-Ohc16), Endoplasmatic Reticulum | H+ + NADPH + O2 + palmitate -> H2O + NADP+ + 16-hydroxyhexadecanoic acid | endoplasmic reticulum | - | LOC112913138 | 4703570, 9827430, 15060085
Transport of W-Hydroxypalmitic Acid by Diffusion | 16-hydroxyhexadecanoic acid [endoplasmic reticulum] <-> 16-hydroxyhexadecanoic acid [cytosol] | several | - | - | 10331655, 11478366
Fatty Acid Omega Oxidation (W-Ohc16->C16Dc) | 16-hydroxyhexadecanoic acid + H2O + 2 NAD+ -> 3 H+ + 2 NADH + Hexadecanediocacid | cytosol | - | (ENSVVUG00000015888 or ENSVVUG00000030039 or ENSVVUG00000030040) and LOC112932644 | 15060085
Transport of Hexadecanedioc Acid by Diffusion | Hexadecanediocacid [cytosol] <-> Hexadecanediocacid [endoplasmic reticulum] | several | - | - | 10331655, 11478366
Fatty Acid Activation (C16Dc), Endoplasmatic Reticulum | ATP + CoA + Hexadecanediocacid -> AMP + PPi + Hexadecanedioyl Coenzyme A | endoplasmic reticulum | - | ACSL5 | 15060085
Transport of Hexadecanedioyl Coa | Hexadecanedioyl Coenzyme A [endoplasmic reticulum] <-> Hexadecanedioyl Coenzyme A [cytosol] | several | - | LOC112934912 | 20511713, 11859412, 16908521, 8001684
Transport of Hexadecanedioyl Coa | Hexadecanedioyl Coenzyme A [endoplasmic reticulum] -> Hexadecanedioyl Coenzyme A [peroxisome] | several | - | LOC112934912 | 20511713, 11859412, 16908521, 8001684
Fatty Acid Beta Oxidation (C16Dc->C14Dc), Peroxisomal | CoA + H2O + NAD+ + O2 + Hexadecanedioyl Coenzyme A -> acetyl-CoA + H+ + H2O2 + NADH + Tetradecanedioyl Coenzyme A | peroxisome | - | ACAA1 and EHHADH and ACOX1 and HSD17B4 | 15060085, 9827430
Fatty Acid Beta Oxidation (C14Dc->C12Dc), Peroxisomal | CoA + H2O + NAD+ + O2 + Tetradecanedioyl Coenzyme A -> acetyl-CoA + H+ + H2O2 + NADH + Dodecanedioyl Coenzyme A | peroxisome | - | ACAA1 and EHHADH and ACOX1 and HSD17B4 | 15060085, 9827430, 12651823
Thioesterification of Dodecanedioyl Coenzyme A for Release into Cytosol | H2O + Dodecanedioyl Coenzyme A -> CoA + H+ + Dodecanedioic Acid | peroxisome | - | ACOT8 | 15007068, 18538142
Transport of Dodecanedioic Acid by Diffusion | Dodecanedioic Acid [peroxisome] <-> Dodecanedioic Acid [cytosol] | several | - | - | -
Activation of Dodecanedioic Acid | ATP + CoA + Dodecanedioic Acid -> AMP + PPi + Dodecanedioyl Coenzyme A | cytosol | - | - | -
Fatty Acid Beta Oxidation (C12Dc->C10Dc), Peroxisomal | CoA + H2O + NAD+ + O2 + Dodecanedioyl Coenzyme A -> acetyl-CoA + H+ + H2O2 + NADH + Sebacoyl Coenzyme A | peroxisome | - | ACAA1 and EHHADH and ACOX1 and HSD17B4 | 15060085, 9827430
Fatty Acid Beta Oxidation (C10Dc->C8Dc) | CoA + H2O + NAD+ + O2 + Sebacoyl Coenzyme A -> acetyl-CoA + H+ + H2O2 + NADH + Suberyl Coenzyme A | peroxisome | - | ACAA1 and EHHADH and ACOX1 and HSD17B4 | 15060085, 9827430
Fatty Acid Beta Oxidation (C8Dc->C6Dc), Peroxisomal | CoA + H2O + NAD+ + O2 + Suberyl Coenzyme A -> acetyl-CoA + H+ + H2O2 + NADH + Adipoyl Coenzyme A | peroxisome | - | ACAA1 and EHHADH and ACOX1 and HSD17B4 | 15060085, 9827430
Production of Adipoyl Carnitine | L-carnitine + Adipoyl Coenzyme A <-> CoA + Adipoyl Carnitine | peroxisome | - | CROT | 15060085, 20560540
Thioesterification of Adipoyl Coenzyme A for Release into Cytosol | H2O + Adipoyl Coenzyme A -> CoA + H+ + Adipic Acid | peroxisome | - | ACOT8 | 15007068, 18538142
Transport into Cytosol (Diffusion) | Adipic Acid [peroxisome] <-> Adipic Acid [cytosol] | several | - | - | -
Activation of Adipic Acid for Formation of Adipoyl Carnitine | ATP + CoA + Adipic Acid -> AMP + PPi + Adipoyl Coenzyme A | cytosol | - | - | -
Fatty Acid Beta Oxidation (C6Dc->C4Dc), Peroxisomal | CoA + H2O + NAD+ + O2 + Adipoyl Coenzyme A -> acetyl-CoA + H+ + H2O2 + NADH + succinyl-CoA | peroxisome | - | ACAA1 and EHHADH and ACOX1 and HSD17B4 | 15060085, 9827430
Production of Succinyl Carnitine | L-carnitine + succinyl-CoA <-> CoA + Succinyl Carnitine | peroxisome | - | CROT | 15060085, 20560540
Thioesterification of Succinyl Coenzyme A for Release into Cytosol | H2O + succinyl-CoA -> CoA + H+ + succinate | peroxisome | 3.1.2.3 | ACOT4 or ACOT8 | 15007068, 18538142
Formation of 3-Hydroxy-Adipoyl Coa | H2O + O2 + Adipoyl Coenzyme A -> H2O2 + 3-Hydroxy-Adipoyl Coenzyme A | peroxisome | 1.3.3.6, 4.2.1.17 | (EHHADH and ACOX1) or (ECH1 and ACOX1) | 2739576
Formation of 3-Hydroxy-Adipate | H2O + 3-Hydroxy-Adipoyl Coenzyme A -> CoA + H+ + 3-Hydroxy-Adipate | peroxisome | - | - | 2739576
Thioesterification of Suberyl Coenzyme A for Release into Cytosol | H2O + Suberyl Coenzyme A -> CoA + H+ + Suberic Acid | peroxisome | - | ACOT8 | 15007068, 18538142
Transport of Suberic Acid into Cytosol (Diffusion) | Suberic Acid [peroxisome] <-> Suberic Acid [cytosol] | several | - | - | -
Activation of Suberic Acid for Formation of Suberyl Carnitine | ATP + CoA + Suberic Acid -> AMP + PPi + Suberyl Coenzyme A | cytosol | - | - | -
Production of Suberyl Carnitine | L-carnitine + Suberyl Coenzyme A <-> CoA + Suberyl Carnitine | peroxisome | - | CROT | 15060085, 20560540
Formation of 3-Hydoxy-Suberyl Coa | H2O + O2 + Suberyl Coenzyme A -> H2O2 + 3-Hydoxy-Suberyl Coenzyme A | peroxisome | 1.3.3.6, 4.2.1.17 | (EHHADH and ACOX1) or (ECH1 and ACOX1) | -
Formation of 3-Hydoxy-Suberic Acid | H2O + 3-Hydoxy-Suberyl Coenzyme A -> CoA + H+ + 3-Hydoxy-Suberic Acid | peroxisome | - | - | -
Production of Sebacoyl Carnitine | L-carnitine + Sebacoyl Coenzyme A <-> CoA + Sebacoyl Carnitine | peroxisome | - | CROT | 15060085, 20560540
Thioesterification of Sebacoylcoa for Release into Cytosol | H2O + Sebacoyl Coenzyme A -> CoA + H+ + Sebacicacid | peroxisome | - | ACOT8 | 15007068, 18538142
Formation of 3-Hydroxy-Sebacoyl Coa | H2O + O2 + Sebacoyl Coenzyme A -> H2O2 + 3-Hydroxy-Sebacoyl Coenzyme A | peroxisome | 1.3.3.6, 4.2.1.17 | (EHHADH and ACOX1) or (ECH1 and ACOX1) | 8295400, 14708889, 1444166
Formation of 3-Hydroxy-Sebacic Acid | H2O + 3-Hydroxy-Sebacoyl Coenzyme A -> CoA + H+ + 3-Hydroxy-Sebacic Acid | peroxisome | - | - | 8295400, 14708889, 1444166
Production of Dodecanedioyl Carnitine | L-carnitine + Dodecanedioyl Coenzyme A <-> CoA + Dodecanedioyl Carnitine | peroxisome | - | CROT | 15060085, 20560540
Fatty Acid Beta Oxidation (C17->C15), Mitochondrial | CoA + FAD + H2O + heptadecanoyl-CoA + NAD+ -> acetyl-CoA + FADH2 + H+ + NADH + pentadecanoyl-CoA | mitochondria | - | HADHA and ACADVL | -
Beta Oxidation of Long Chain Fatty Acid (Odd Chain) | 6 CoA + 6 FAD + 6 H2O + 6 NAD+ + pentadecanoyl-CoA -> 6 acetyl-CoA + 6 FADH2 + 6 H+ + 6 NADH + propanoyl-CoA | mitochondria | 1.3.99.3 | ACADS or ACADM | 2565344
Fatty Acid Beta Oxidation (C15->C13), Mitochondrial | CoA + FAD + H2O + NAD+ + pentadecanoyl-CoA -> acetyl-CoA + FADH2 + H+ + NADH + Tridecanoyl Coenzyme A | mitochondria | - | HADHA and ACADVL | -
Fatty Acid Beta Oxidation (C13->C11), Mitochondrial | CoA + FAD + H2O + NAD+ + Tridecanoyl Coenzyme A -> acetyl-CoA + FADH2 + H+ + NADH + Undecanoyl Coenzyme A | mitochondria | - | HADHA and ACADVL | -
Fatty Acid Beta Oxidation (C11->C9), Mitochondrial | CoA + FAD + H2O + NAD+ + Undecanoyl Coenzyme A -> acetyl-CoA + FADH2 + H+ + NADH + Nonanoyl Coenzyme A | mitochondria | - | ECHS1 and ACAA2 and HADH and ACADM | -
Fatty Acid Beta Oxidation (C9->C7), Mitochondrial | CoA + FAD + H2O + NAD+ + Nonanoyl Coenzyme A -> acetyl-CoA + FADH2 + H+ + NADH + Heptanoyl Coenzyme A | mitochondria | - | ECHS1 and ACAA2 and HADH and ACADM | -
Fatty Acid Beta Oxidation (C7->C5), Mitochondrial | CoA + FAD + H2O + NAD+ + Heptanoyl Coenzyme A -> acetyl-CoA + FADH2 + H+ + NADH + Pentanoyl Coenzyme A | mitochondria | - | ECHS1 and ACAA2 and HADH and ACADM | -
Fatty Acid Beta Oxidation (C5->C3), Mitochondrial | CoA + FAD + H2O + NAD+ + Pentanoyl Coenzyme A -> acetyl-CoA + FADH2 + H+ + NADH + propanoyl-CoA | mitochondria | - | ECHS1 and ACAA2 and HADH and ACADS | -
Fatty Acid Beta Oxidation (C22:5->C22:6), Mitochondrial | (4Z,7Z,10Z,13Z,16Z)-docosapentaenoyl-CoA + FAD -> FADH2 + 2,4,7,10,13,16-Docosahexenoyl Coenzyme A | mitochondria | - | ACADVL | -
Fatty Acid Beta Oxidation (C22:6->C22:5), Mitochondrial | H+ + NADPH + 2,4,7,10,13,16-Docosahexenoyl Coenzyme A -> NADP+ + 3,7,10,13,16-Docosapentenoyl Coenzyme A | mitochondria | - | ENSVVUG00000002146 or ENSVVUG00000029310 | 7818482
Isomerization (C22:5), Mitochondrial | 3,7,10,13,16-Docosapentenoyl Coenzyme A -> 2,7,10,13,16-Docosapentenoyl Coenzyme A | mitochondria | - | ECI1 | -
Fatty Acid Beta Oxidation (C22:5->C20:4), Mitochondrial | CoA + H2O + NAD+ + 2,7,10,13,16-Docosapentenoyl Coenzyme A -> acetyl-CoA + H+ + NADH + 5,8,11,14-Eicosatetraenoyl Coenzyme A | mitochondria | - | HADHA | 20195903, 20490924
Fatty Acid Beta Oxidation (C20:4->C18:4), Mitochondrial | CoA + FAD + H2O + NAD+ + 5,8,11,14-Eicosatetraenoyl Coenzyme A -> acetyl-CoA + FADH2 + H+ + NADH + 3,6,9,12-Octadecatetraenoyl Coenzyme A | mitochondria | - | HADHA and ACADVL | 20195903, 20490924
Isomerization of (C18:4), Mitochondrial | 3,6,9,12-Octadecatetraenoyl Coenzyme A -> 2,6,9,12-Octadecatetraenoyl Coenzyme A | mitochondria | - | ECI1 | -
Fatty Acid Beta Oxidation (C18:4->C16:3), Mitochondrial | CoA + H2O + NAD+ + 2,6,9,12-Octadecatetraenoyl Coenzyme A -> acetyl-CoA + H+ + NADH + 4,7,10-Hexadecatrienoyl Coenzyme A | mitochondria | - | HADHA | 20195903, 20490924
Fatty Acid Beta Oxidation (C22:6->C22:7), Mitochondrial | (4Z,7Z,10Z,13Z,16Z,19Z)-docosahexaenoyl-CoA + FAD -> FADH2 + 2,4,7,10,13,16,19-Docosaheptenoyl Coenzyme A | mitochondria | - | ACADVL | -
Fatty Acid Beta Oxidation (C22:7->C22:6), Mitochondrial | H+ + NADPH + 2,4,7,10,13,16,19-Docosaheptenoyl Coenzyme A -> NADP+ + 3,7,10,13,16,19-Docosahexenoyl Coenzyme A | mitochondria | - | ENSVVUG00000002146 or ENSVVUG00000029310 | 7818482
Isomerization (C22:6), Mitochondrial | 3,7,10,13,16,19-Docosahexenoyl Coenzyme A -> 2,7,10,13,16,19-Docosahexenoyl Coenzyme A | mitochondria | - | ECI1 | -
Fatty Acid Beta Oxidation (C22:6->C20:5), Mitochondrial | CoA + H2O + NAD+ + 2,7,10,13,16,19-Docosahexenoyl Coenzyme A -> acetyl-CoA + H+ + NADH + 5,8,11,14,17-Eicosapentenoyl Coenzyme A | mitochondria | - | HADHA and ACADVL | 20195903, 20490924
Fatty Acid Beta Oxidation (C20:5->C18:5), Mitochondrial | CoA + FAD + H2O + NAD+ + 5,8,11,14,17-Eicosapentenoyl Coenzyme A -> acetyl-CoA + FADH2 + H+ + NADH + 3,6,9,12,15-Octadecapentenoyl Coenzyme A | mitochondria | - | HADHA and ACADVL | 20195903, 20490924
Isomerization (C18:5), Mitochondrial | 3,6,9,12,15-Octadecapentenoyl Coenzyme A -> 2,6,9,12,15-Octadecapentenoyl Coenzyme A | mitochondria | - | ECI1 | -
Fatty Acid Beta Oxidation (C18:5->C16:4), Mitochondrial | CoA + H2O + NAD+ + 2,6,9,12,15-Octadecapentenoyl Coenzyme A -> acetyl-CoA + H+ + NADH + 4,7,10,13-Hexadecatetraenoyl Coenzyme A | mitochondria | - | HADHA and ACADVL | 20195903, 20490924
Hydrolysis of 5, 8, 11, 14, 17-Eicosapentenoylcoa to 5, 8, 11, 14, 17-Eicosapentenoic Acid | H2O + 5,8,11,14,17-Eicosapentenoyl Coenzyme A -> CoA + H+ + 5,8,11,14,17-Eicosapentenoic Acid | mitochondria | 3.1.2.2 | ACOT13 or ACOT8 or ACOT7 | 11755680
Fatty Acid Beta Oxidation (C24:1->C22:1), Peroxisomal | (15Z)-tetracosenoyl-CoA + CoA + H2O + NAD+ + O2 -> acetyl-CoA + H+ + H2O2 + NADH + 13-Docosenoyl Coenzyme A | peroxisome | - | ACAA1 and EHHADH and ACOX1 and HSD17B4 | 20626744
Fatty Acid Beta Oxidation (C22:1->C20:1), Peroxisomal | CoA + H2O + NAD+ + O2 + 13-Docosenoyl Coenzyme A -> acetyl-CoA + H+ + H2O2 + NADH + 11-Eicosenoyl Coenzyme A | peroxisome | - | ACAA1 and EHHADH and ACOX1 and HSD17B4 | 20626744
Fatty Acid Beta Xoidation (C20:1->C18:1), Peroxisomal | CoA + H2O + NAD+ + O2 + 11-Eicosenoyl Coenzyme A -> acetyl-CoA + H+ + H2O2 + NADH + 9-Octadecenoyl Coenzyme A | peroxisome | - | ACAA1 and EHHADH and ACOX1 and HSD17B4 | 20626744, 3821403
Fatty Acid Beta Xoidation (C18:1->C16:1), Peroxisomal | CoA + H2O + NAD+ + O2 + 9-Octadecenoyl Coenzyme A -> acetyl-CoA + H+ + H2O2 + NADH + 7-Hexadecenoyl Coenzyme A | peroxisome | - | ACAA1 and EHHADH and ACOX1 and HSD17B4 | 10709653, 11296696, 11330072, 16766224, 3821403
Fatty Acid Beta Xoidation (C16:1->C14:1), Peroxisomal | CoA + H2O + NAD+ + O2 + 7-Hexadecenoyl Coenzyme A -> acetyl-CoA + H+ + H2O2 + NADH + 5-Tetradecenoyl Coenzyme A | peroxisome | - | ACAA1 and EHHADH and ACOX1 and HSD17B4 | 10709653, 11296696, 11330072, 16766224
Fatty Acid Beta Xoidation (C14:1->C12:1), Peroxisomal | CoA + H2O + NAD+ + O2 + 5-Tetradecenoyl Coenzyme A -> (3Z)-dodecenoyl-CoA + acetyl-CoA + H+ + H2O2 + NADH | peroxisome | - | ACAA1 and EHHADH and ACOX1 and HSD17B4 | 10709653, 11296696, 11330072, 16766224
Fatty Acid Beta Oxidation (C5->C5Oh), Mitochondrial | 3-methylcrotonyl-CoA + H2O -> 3-Hydroxyisovaleryl Coenzyme A | mitochondria | - | - | -
Transport of 3-Hydroxyisovalerylcoa from Mitochondria into the Cytosol | 3-Hydroxyisovaleryl Coenzyme A [mitochondria] <-> 3-Hydroxyisovaleryl Coenzyme A [cytosol] | several | - | LOC112934912 | 20511713, 11859412, 16908521, 8001684
Fatty Acid Beta Oxidation (C9Br->C7Br), Mitochondrial | CoA + FAD + H2O + NAD+ + 4,8-Dimethylnonanoyl Coenzyme A -> acetyl-CoA + FADH2 + H+ + NADH + 2,6-Dimethyl Heptanoyl Coenzyme A | mitochondria | - | - | 9469587, 9714723, 11591435
Fatty Acid Beta Oxidation Trans (C18:2->C16:2), Mitochondrial | (6Z,9Z)-octadecadienoyl-CoA + CoA + FAD + H2O + NAD+ -> acetyl-CoA + FADH2 + H+ + NADH + Trans7,10-Hexadecadienoyl Coenzyme A | mitochondria | - | HADHA and ACADVL | 20195903, 20490924
Fatty Acid Beta Oxidation (C16:2->C16:2Oh), Mitochondrial | FAD + H2O + Trans7,10-Hexadecadienoyl Coenzyme A -> FADH2 + 3-Hydroxy Trans7,10-Hexadecadienoyl Coenzyme A | mitochondria | - | HADHA and ACADVL | 21281499
Transport of 3-Hydroxy Trans7, 10-Hexadecadienoylcoa from Mitochondria into Cytosol | 3-Hydroxy Trans7,10-Hexadecadienoyl Coenzyme A [mitochondria] <-> 3-Hydroxy Trans7,10-Hexadecadienoyl Coenzyme A [cytosol] | several | - | LOC112934912 | 20511713, 11859412, 16908521, 8001684
Fatty Acid Beta Oxidation Trans (C16:2->C14:2), Mitochondrial | CoA + FAD + H2O + NAD+ + Trans7,10-Hexadecadienoyl Coenzyme A -> acetyl-CoA + FADH2 + H+ + NADH + Trans5,8Tetradecadienoyl Coenzyme A | mitochondria | - | HADHA and ACADVL | 20195903, 20490924
Fatty Acid Beta Oxidation (C14:2->C14:2Oh), Mitochondrial | FAD + H2O + Trans5,8Tetradecadienoyl Coenzyme A -> FADH2 + 3-Hydroxy Trans5,8Tetradecadienoyl Coenzyme A | mitochondria | - | HADHA and ACADVL | 21281499
Transport of 3-Hydroxytetradeca Dienoyl Coenzyme A from Mitochondria into Cytosol | 3-Hydroxy Trans5,8Tetradecadienoyl Coenzyme A [mitochondria] <-> 3-Hydroxy Trans5,8Tetradecadienoyl Coenzyme A [cytosol] | several | - | LOC112934912 | 20511713, 11859412, 16908521, 8001684
Fatty Acid Beta Oxidation Trans (C14:2->C12:2), Mitochondrial | CoA + FAD + H2O + NAD+ + Trans5,8Tetradecadienoyl Coenzyme A -> acetyl-CoA + FADH2 + H+ + NADH + Trans3,6Dodecadienoyl Coenzyme A | mitochondria | - | HADHA and ACADVL | 20195903, 20490924
Isomerization Trans (C12:2), Mitochondrial | Trans3,6Dodecadienoyl Coenzyme A -> Trans2,6Dodecadienoyl Coenzyme A | mitochondria | - | ECI1 | -
Fatty Acid Beta Oxidation Trans (C12:2->C10:1), Mitochondrial | CoA + H2O + NAD+ + Trans2,6Dodecadienoyl Coenzyme A -> acetyl-CoA + H+ + NADH + Trans4Decenoyl Coenzyme A | mitochondria | - | ECHS1 and ACAA2 and HADH | 20195903, 20490924
Fatty Acid Beta Oxidation Trans (C10:1->C10:2), Mitochondrial | FAD + Trans4Decenoyl Coenzyme A -> FADH2 + Cis2Trans4Decadienoyl Coenzyme A | mitochondria | - | ACADM | 15337167
Fatty Acid Beta Oxidation Trans (C10:2->C10:1), Mitochondrial | H+ + NADPH + Cis2Trans4Decadienoyl Coenzyme A -> NADP+ + trans-3-decenoyl-CoA | mitochondria | - | ENSVVUG00000002146 or ENSVVUG00000029310 | 7818482
Hydrolysis of Trans7, 10-Hexadecadienoylcoa to 7Z, 10Z-Hexadecadienoic Acid | H2O + Trans7,10-Hexadecadienoyl Coenzyme A -> CoA + H+ + 7Z,10Z-Hexadecadienoic Acid | mitochondria | 3.1.2.2 | ACOT13 or ACOT8 or ACOT7 | 11755680
Transport of Glutaryl Coenzyme A from Mitochondria into Cytosol | glutaryl-CoA [mitochondria] <-> glutaryl-CoA [cytosol] | several | - | LOC112934912 | 20511713, 11859412, 16908521, 8001684
Transport of Isovaleryl Coenzyme A from Mitochondria into Cytosol | isovaleryl-CoA [mitochondria] -> isovaleryl-CoA [cytosol] | several | - | LOC112934912 | 20511713, 11859412, 16908521, 8001684
Uptake of Vaccenic Acid | ATP [cytosol] + cis-vaccenic acid [extracellular] + CoA [cytosol] -> AMP [cytosol] + PPi [cytosol] + 11-Octadecenoyl Coenzyme A [cytosol] | several | - | SLC27A5 or SLC27A4 or SLC27A1 or SLC27A2 or ENSVVUG00000028270 or SLC27A6 | 16868315, 17901542, 17495600
Activation of Succinate | ATP + CoA + succinate -> AMP + PPi + succinyl-CoA | cytosol | - | - | -
Transport of Myristoyl Carnitine into Extra Cellular Space | tetradecenoylcarnitine(5) [cytosol] -> tetradecenoylcarnitine(5) [extracellular] | several | - | - | -
Acylcoa Hydrolase, Cis, Cis-11, 14-Eicosadienoyl Coenzyme A | (11Z,14Z)-eicosadienoyl-CoA + H2O -> CoA + H+ + Cis,Cis-11,14-Eicosadienoic Acid | cytosol | 3.1.2.2 | - | -
Acylcoa Hydrolase, Cytosolic | H2O + hexanoyl-CoA <-> CoA + H+ + Hexanoate (N-C6:0) | cytosol | 3.1.2.2 | - | -
Hydrolysis of Tetradecadienoyl Coenzyme A to Cis-5, 8-Tetradecadienoic Acid | H2O + Tetradecadienoyl Coenzyme A -> CoA + H+ + Cia-5,8, Tetradecadienoic Acid | cytosol | 3.1.2.2 | - | -
Formation of Hexanoic Acid | H2O + hexanoyl-CoA -> CoA + H+ + hexanoic acid | cytosol | - | - | 8371066
Formation of 5-Hydroxy-Hexanoate | H+ + hexanoic acid + NADPH + O2 -> H2O + NADP+ + 5-Hydroxyhexanoic Acid | cytosol | - | - | 8371066
Formation of 7-Hydroxy-Octanoate | H+ + NADPH + O2 + octanoic acid -> H2O + NADP+ + 7-Hydroxy-Octanoate | cytosol | - | - | 8799296, 2094705
Formation of Ethylmalonyl Coa | butyryl-CoA + CO2 -> H+ + Ethylmalonyl Coenzyme A | cytosol | - | - | 500826, 8283379, 22133302, 8725270
Formation of Ethylmalonic Acid | H2O + Ethylmalonyl Coenzyme A -> CoA + H+ + Ethylmalonic Acid | cytosol | - | - | 500826, 8283379, 22133302, 8725270
Formation of Methyl-Succinyl Coa | Ethylmalonyl Coenzyme A -> Methyl-Succinyl Coenzyme A | cytosol | 1.1.1.27 | - | 8799296, 2094705
Formation of Methyl-Succinate | H2O + Methyl-Succinyl Coenzyme A -> CoA + H+ + Methyl-Succinate | cytosol | - | - | 8799296, 2094705
Dehydrogenation of Heptadecanoyl Coa | FAD + heptadecanoyl-CoA -> FADH2 + Trans-Delta-2-Heptadecanoyl Coenzyme A | mitochondria | 1.3.8.8 | ACADL | -
Hydrolysis of Heptadecenoyl Coa | H2O + Trans-Delta-2-Heptadecanoyl Coenzyme A -> CoA + H+ + Trans-Delta-2-Heptadecanoic Acid | mitochondria | 3.1.2.2 | ACOT13 or ACOT8 or ACOT7 | 11755680
Hydrolysis of Trans, Cis, Cis-2, 11, 14-Eicosatrienoyl Coenzyme A to Trans, Cis, Cis-2, 11, 14-Eicosatrienoic Acid | H2O + trans,cis,cis-2,11,14-eicosatrienoyl-CoA -> CoA + H+ + Trans,Cis,Cis-2,11,14-Eicosatrienoic Acid | cytosol | 3.1.2.2 | ACOT13 or ACOT7 or ACOT11 | 11755680
Electron Transfer Flavoprotein | FADH2 + Electron Transfer Flavoprotein Oxidized -> FAD + Electron Transfer Flavoprotein Reduced | mitochondria | - | ETFB and ETFA | 3170610, 7601336
Electron Transfer Flavoprotein-Ubiquinone Oxidoreductase | ubiquinone + Electron Transfer Flavoprotein Reduced -> ubiquinol + Electron Transfer Flavoprotein Oxidized | mitochondria | 1.5.5.1 | ETFDH | 10444348, 12049629
Boundary reactions, extracellular, both ways: Cis,Cis-11,14-Eicosadienoic Acid.